Type V secretion system in Candidatus Tokpelaia hoelldoblerii

Genome GCA_002005325.1 (Alphaproteobacteria); 3 of 4 orthologous groups present.

- FhaC, Two-partner (type Vb) secretion system  protein, HlyB/FhaC/ShlB/HecB family (COG2831): BHV28_16700 (AQS42346.1, 577 aa)
- TamB, Autotransporter translocation and assembly protein TamB (COG2911): BHV28_16190 (AQS42297.1, 1363 aa)
- Hia, Type Vc autotransporter adhesin, Ata/Hia family (COG5295): BHV28_01310 (AQS40856.1, 1172 aa), BHV28_09620 (AQS41658.1, 812 aa)
Not found in this genome: EstA (COG5571)
